AMP biosynthesis via de novo pathway in Terrimicrobium sacchariphilum

Class: Purine metabolism. Proteins placed by automatic annotation (unreviewed entries).

Sub-pathway: AMP from IMP
Step 1 of 2: adenylosuccinate synthase (EC 6.3.4.4). Genes: purA (TSACC_2122, A0A146G4H1)
  IMP + L-aspartate + GTP = N(6)-(1,2-dicarboxyethyl)-AMP + GDP + phosphate + 2 H(+) [RHEA:15753]
Step 2 of 2: adenylosuccinate lyase (EC 4.3.2.2). Genes: TSACC_23269 (A0A146GB38)
  N(6)-(1,2-dicarboxyethyl)-AMP = fumarate + AMP [RHEA:16853]
  (2S)-2-[5-amino-1-(5-phospho-beta-D-ribosyl)imidazole-4-carboxamido]succinate = 5-amino-1-(5-phospho-beta-D-ribosyl)imidazole-4-carboxamide + fumarate [RHEA:23920]
